Photosynthesis > carbon dioxide-bicarbonate interconversion > beta-type carbonic anhydrase
Arabidopsis thaliana, MapMan bin assignment (MapMan store resource 532)

Identifier: 1.5.2
Parent bin: Photosynthesis > carbon dioxide-bicarbonate interconversion

Genes assigned to this bin (6):
- BCA3 (beta carbonic anhydrase 3)
- CA1 (carbonic anhydrase 1)
- BCA5 (beta carbonic anhydrase 5)
- BCA4 (beta carbonic anhydrase 4)
- BCA6 (beta carbonic anhydrase 6)
- CA2 (carbonic anhydrase 2)
